Exchange with the medium in the metabolic network seed_Opt71421_1 of Haemophilus influenzae (strain ATCC 51907 / DSM 11121 / KW20 / Rd)

- (EX_cpd00067_e): H(+) [extracellular region] <=> H(+) [model boundary]
- (EX_cpd00080_e): sn-glycerol 3-phosphate [extracellular region] <=> sn-glycerol 3-phosphate [model boundary]
- (EX_cpd00100_e): glycerol [extracellular region] <=> glycerol [model boundary]
- (EX_cpd00322_e): L-isoleucine [extracellular region] <=> L-isoleucine [model boundary]
- (EX_cpd00205_e): K(+) [extracellular region] <=> K(+) [model boundary]
- (EX_cpd00159_e): (S)-lactate [extracellular region] <=> (S)-lactate [model boundary]
- (EX_cpd00637_e): D-methionine [extracellular region] <=> D-methionine [model boundary]
- (EX_cpd00060_e): L-methionine [extracellular region] <=> L-methionine [model boundary]
- (EX_cpd00254_e): Mg(2+) [extracellular region] <=> Mg(2+) [model boundary]
- (EX_cpd00030_e): Mn(2+) [extracellular region] <=> Mn(2+) [model boundary]
- (EX_cpd11574_e): molybdate [extracellular region] <=> molybdate [model boundary]
- glutaconyl-CoA decarboxylase (EX_cpd00971_e): Na(+) [extracellular region] <=> Na(+) [model boundary]. EC 7.2.4.5
- (EX_cpd00133_e): nicotinamide [extracellular region] <=> nicotinamide [model boundary]
- (EX_cpd00007_e): O2 [extracellular region] <=> O2 [model boundary]
- (EX_cpd00064_e): L-ornithine [extracellular region] <=> L-ornithine [model boundary]
- (EX_cpd00644_e): (R)-pantothenate [extracellular region] <=> (R)-pantothenate [model boundary]
- (EX_cpd03343_e): 3-phenylpropanoate [extracellular region] <=> 3-phenylpropanoate [model boundary]
- (EX_cpd00118_e): putrescine [extracellular region] <=> putrescine [model boundary]
- (EX_cpd00105_e): D-ribose [extracellular region] <=> D-ribose [model boundary]
- (EX_cpd00054_e): L-serine [extracellular region] <=> L-serine [model boundary]
- (EX_cpd00048_e): sulfate [extracellular region] <=> sulfate [model boundary]
- (EX_cpd00264_e): spermidine [extracellular region] <=> spermidine [model boundary]
- (EX_cpd00036_e): succinate [extracellular region] <=> succinate [model boundary]
- (EX_cpd00184_e): thymidine [extracellular region] <=> thymidine [model boundary]
- (EX_cpd00441_e): trimethylamine [extracellular region] <=> trimethylamine [model boundary]
- (EX_cpd00156_e): L-valine [extracellular region] <=> L-valine [model boundary]
- (EX_cpd00154_e): D-xylose [extracellular region] <=> D-xylose [model boundary]
- (EX_cpd00034_e): Zn(2+) [extracellular region] <=> Zn(2+) [model boundary]
- (BIOMASS_EXT/EX_cpd11416_c): biomass [cytoplasm] <=> biomass [model boundary]
- (EX_cpd11582_e): Ala L Thr L [extracellular region] <=> Ala L Thr L [model boundary]
- (EX_cpd11586_e): Ala L glu L [extracellular region] <=> Ala L glu L [model boundary]
- (EX_cpd11583_e): L-alanyl-L-leucine [extracellular region] <=> L-alanyl-L-leucine [model boundary]
- (EX_cpd11581_e): Gly asn L [extracellular region] <=> Gly asn L [model boundary]
- (EX_cpd11592_e): Gly glu L [extracellular region] <=> Gly glu L [model boundary]
- (EX_cpd11588_e): Gly pro L [extracellular region] <=> Gly pro L [model boundary]
- (EX_cpd11590_e): Met L ala L [extracellular region] <=> Met L ala L [model boundary]
- (EX_cpd11576_e): L methionine R oxide [extracellular region] <=> L methionine R oxide [model boundary]
- (EX_cpd00023_e): L-glutamate [extracellular region] <=> L-glutamate [model boundary]
- (EX_cpd01914_e): L-methionine S-oxide [extracellular region] <=> L-methionine S-oxide [model boundary]
- (EX_cpd00009_e): phosphate [extracellular region] <=> phosphate [model boundary]
- (EX_cpd00129_e): L-proline [extracellular region] <=> L-proline [model boundary]
- (EX_cpd00811_e): trimethylamine N-oxide [extracellular region] <=> trimethylamine N-oxide [model boundary]
- (EX_cpd00073_e): urea [extracellular region] <=> urea [model boundary]
- (EX_cpd00305_e): thiamine [extracellular region] <=> thiamine [model boundary]
- (EX_cpd00082_e): D-fructose [extracellular region] <=> D-fructose [model boundary]
- (EX_cpd00106_e): fumarate [extracellular region] <=> fumarate [model boundary]
- (EX_cpd01242_e): 2-deoxy-D-ribose [extracellular region] <=> 2-deoxy-D-ribose [model boundary]
- (EX_cpd00246_e): inosine [extracellular region] <=> inosine [model boundary]
- (EX_cpd00249_e): uridine [extracellular region] <=> uridine [model boundary]
- (EX_cpd00182_e): adenosine [extracellular region] <=> adenosine [model boundary]
- (EX_cpd00367_e): cytidine [extracellular region] <=> cytidine [model boundary]
- (EX_cpd00108_e): D-galactose [extracellular region] <=> D-galactose [model boundary]
- (EX_cpd00069_e): L-tyrosine [extracellular region] <=> L-tyrosine [model boundary]
- (EX_cpd00092_e): Uracil [extracellular region] <=> Uracil [model boundary]
- (EX_cpd00065_e): L-tryptophan [extracellular region] <=> L-tryptophan [model boundary]
- (EX_cpd00107_e): L-leucine [extracellular region] <=> L-leucine [model boundary]
- (EX_cpd00027_e): D-glucose [extracellular region] <=> D-glucose [model boundary]
- (EX_cpd11589_e): glycyl-L-aspartate [extracellular region] <=> glycyl-L-aspartate [model boundary]
- (EX_cpd11580_e): glycyl-L-glutamine [extracellular region] <=> glycyl-L-glutamine [model boundary]
- (EX_cpd11591_e): glycyl-L-methionine [extracellular region] <=> glycyl-L-methionine [model boundary]
- (EX_cpd00142_e): acetoacetate [extracellular region] <=> acetoacetate [model boundary]
- (EX_cpd00051_e): L-arginine [extracellular region] <=> L-arginine [model boundary]
- (EX_cpd00211_e): butanoate [extracellular region] <=> butanoate [model boundary]
- (EX_cpd00063_e): Ca(2+) [extracellular region] <=> Ca(2+) [model boundary]. EC 3.6.3.8
- (EX_cpd01017_e): L-cysteinylglycine [extracellular region] <=> L-cysteinylglycine [model boundary]
- (EX_cpd00099_e): chloride [extracellular region] <=> chloride [model boundary]
- (EX_cpd00011_e): CO2 [extracellular region] <=> CO2 [model boundary]
- (EX_cpd00149_e): Co(2+) [extracellular region] <=> Co(2+) [model boundary]
- (EX_cpd00058_e): Cu(2+) [extracellular region] <=> Cu(2+) [model boundary]
- (EX_cpd00438_e): 2'-deoxyadenosine [extracellular region] <=> 2'-deoxyadenosine [model boundary]
- (EX_cpd00654_e): 2'-deoxycytidine [extracellular region] <=> 2'-deoxycytidine [model boundary]
- (EX_cpd00277_e): 2'-deoxyguanosine [extracellular region] <=> 2'-deoxyguanosine [model boundary]
- (EX_cpd03279_e): 2'-deoxyinosine [extracellular region] <=> 2'-deoxyinosine [model boundary]
- (EX_cpd00412_e): 2'-deoxyuridine [extracellular region] <=> 2'-deoxyuridine [model boundary]
- (EX_cpd00001_e): H2O [extracellular region] <=> H2O [model boundary]
- (EX_cpd03847_e): tetradecanoate [extracellular region] <=> tetradecanoate [model boundary]
- (EX_cpd00214_e): hexadecanoate [extracellular region] <=> hexadecanoate [model boundary]
- (EX_cpd01080_e): octadecanoate [extracellular region] <=> octadecanoate [model boundary]
- (EX_cpd10515_e): Fe(2+) [extracellular region] <=> Fe(2+) [model boundary]
- (EX_cpd10516_e): Fe(3+) [extracellular region] <=> Fe(3+) [model boundary]
- (EX_cpd00047_e): formate [extracellular region] <=> formate [model boundary]
- (EX_cpd11585_e): L-alanylglycine [extracellular region] <=> L-alanylglycine [model boundary]
- (EX_cpd11593_e): L-alanyl-L-aspartate [extracellular region] <=> L-alanyl-L-aspartate [model boundary]
- (EX_cpd15605_e): Gly-Phe [extracellular region] <=> Gly-Phe [model boundary]
- (EX_cpd15603_e): Gly-Cys [extracellular region] <=> Gly-Cys [model boundary]
- (EX_cpd15606_e): Gly-Tyr [extracellular region] <=> Gly-Tyr [model boundary]
- (EX_cpd11587_e): L-alanyl-L-glutamine [extracellular region] <=> L-alanyl-L-glutamine [model boundary]
- (EX_cpd11584_e): L-alanyl-L-histidine [extracellular region] <=> L-alanyl-L-histidine [model boundary]
- (EX_cpd15604_e): glycyl-L-leucine [extracellular region] <=> glycyl-L-leucine [model boundary]
